MapMan bin: Lipid metabolism > lipid degradation > fatty acid degradation > alternative beta-oxidation > monofunctionial hydroxyacyl-CoA dehydrogenase
Species: Aquilegia oxysepala
Database: MapMan bin assignment (PLAZA 5.0)
Identifier: 5.7.3.3.2
Parent bin: Lipid metabolism > lipid degradation > fatty acid degradation > alternative beta-oxidation

Genes assigned to this bin (1):
- Aqoxy5G00789
